Organism: Bacteroides reticulotermitis JCM 10512. Proteins placed by automatic annotation (unreviewed entries).

Other members. Genes: JCM10512_3586 (W4UWI2)

Pathway: malonyl-CoA biosynthesis (lipid metabolism) in Bacteroides reticulotermitis JCM 10512.
